Organism: Marchantia polymorpha
Source: MapMan bin assignment (MapMan store resource 538)

Genes assigned to this bin (1):
- mapoly0023s0068

MapMan bin: Cell division > cytokinesis > cell-plate formation > cell plate maturation factor (AIR9)
Identifier: 13.4.2.5
Parent bin: Cell division > cytokinesis > cell-plate formation
